Biotin metabolism in Bacteroides thetaiotaomicron ERR1022459
Subsystem of AGORA2 Bacteroides thetaiotaomicron ERR1022459, a genome-scale metabolic model of Bacteroides thetaiotaomicron ERR1022459, version 2.01. It holds 4 reactions and 7 genes.

reaction | equation | compartment | EC | gene rule | PMID
AOXSr: 8-amino-7-oxononanoate synthase | L-alanine + proton + Pimeloyl-CoA <-> 8-Amino-7-oxononanoate + Carbon dioxide + Coenzyme A | cytosol | 2.3.1.47 | ERR1022459.contigs.RAST.CDS.1548 | -
AMAOTr: adenosylmethionine-8-amino-7-oxononanoate transaminase | 8-Amino-7-oxononanoate + S-Adenosyl-L-methionine <-> S-Adenosyl-4-methylthio-2-oxobutanoate + 7,8-Diaminononanoate | cytosol | 2.6.1.62 | ERR1022459.contigs.RAST.CDS.1549 | -
DBTS: dethiobiotin synthase | ATP + Carbon dioxide + 7,8-Diaminononanoate -> ADP + Dethiobiotin + 3 proton + hydrogenphosphate | cytosol | 6.3.3.3 | ERR1022459.contigs.RAST.CDS.1545 | -
BTNCLi: biotin-carboxyl-carrier-protein:carbon-dioxide ligase (ADP-forming) | Holocarboxylase (biotin covalent bound to Lys residue of apoC) + ATP + Bicarbonate -> ADP + Carboxybiotin-carboxyl-carrier protein + proton + hydrogenphosphate | cytosol | - | (ERR1022459.contigs.RAST.CDS.1542 or ERR1022459.contigs.RAST.CDS.965) and unknown gene and (ERR1022459.contigs.RAST.CDS.964 or ERR1022459.contigs.RAST.CDS.1543) and unknown gene | -